EMBL GEMs Denitrovibrio acetiphilus DSM 12809: Exchange and demand reactions
Organism: Denitrovibrio acetiphilus DSM 12809
123 reactions.

Boundary reactions, extracellular space, both ways: H2O; H+; Bicarbonate; 2-Phosphoglycolate; L-Leucine; 3-Methylbutanoic acid; L-alanine-D-glutamate-meso-2,6-diaminoheptanedioate; 4-Aminobenzoate; 4-Hydroxybenzaldehyde; L-Alanine; Chloride; 5-Methylthio-D-ribose; Acetaldehyde; Acetate; Choline; N-Acetylneuraminate; Phosphate; Ammonium; Adenine; L-Malate; L-Asparagine; L-Cysteine; D-Alanine; L-Glutamine; Cys-Gly; Fe3+; L-Lysine; L-Aspartate; Arsenite; Arsenate; Potassium; L-Proline; Methanol; Butyrate (n-C4:0); Benzaldehyde; Benzoate; Calcium; Citrate; Magnesium; Mn2+; Co2+; Zinc; Succinate; CO2; P-Cresol; Cu2+; O2; L-Glutamate; Decanoate (n-C10:0); Dodecanoate (n-C12:0); Phosphoethanolamine KDO(2)-lipid (A); Hexadecanoate (n-C16:0); Hexadecenoate (n-C16:1); Octadecanoate (n-C18:0); Octadecenoate (n-C18:1); Tetradecanoate (n-C14:0); Ethanolamine; Ethanol; H2; Fe2+; Enterochelin; Fe-enterobactin; Folate; D-Fructose; Fumarate; Sn-Glycero-3-phosphoethanolamine; Galactitol; Reduced glutathione; D-Glucuronate; Glycine betaine; Glycerol; 4-Amino-4-deoxy-L-arabinose modified core oligosaccharide lipid A (G. metallireducens, variant 1); 4-Amino-4-deoxy-L-arabinose modified core oligosaccharide lipid A (G. metallireducens, variant 2); Oxidized glutathione; Hydrogen peroxide; Guanine; Hydrogen sulfide; L-Histidine; 4-Hydroxyphenylacetate; Hypoxanthine; Indole 3 acetaldehyde; L-Isoleucine; Myo-Inositol; KDO(2)-lipid IV(A); KDO(2)-lipid (A); L-Methionine; L Methionine S oxide; Molybdate; Undecaprenyl diphosphate; Nitrite; Nitrate; Undecaprenyl diphosphate galactose-rhamnose-mannose-abequose-acetyl; Octanoate (n-C8:0); Phenylacetic acid; Propionate (n-C3:0); L-Prolinylglycine; Putrescine; Pyruvate; Sulfate; Urate; L-Valine; Raffinose; Spermidine; Urea; D-Ribose; Salmochelin-S4-Fe-III; Salmochelin-S4; Sulfite; Sulfur; Sucrose; Thymine; Trimethylamine; Trimethylamine N-oxide; Toluene; Thiosulfate; Tetradecenoate (n-C14:1); Undecaprenyl phosphate; Uracil.
Boundary reactions, cytosol, leaves the system: 2-Octaprenyl-6-hydroxyphenol; 5'-deoxyribose; Bis-molybdopterin guanine dinucleotide; Heme O; Siroheme.